Regulon: Thhalv10006196m.g targets
Species: Eutrema salsugineum
Database: PlantRegMap
Method: promoter scan with the factor's binding motif, no further support

Genes with the motif in their promoter (244):
Thhalv10000074m.g Thhalv10000075m.g Thhalv10000199m.g Thhalv10000219m.g Thhalv10000439m.g Thhalv10000506m.g Thhalv10000695m.g Thhalv10000790m.g Thhalv10000870m.g Thhalv10000949m.g Thhalv10001053m.g Thhalv10001300m.g Thhalv10001673m.g Thhalv10001696m.g Thhalv10001831m.g Thhalv10001857m.g Thhalv10001923m.g Thhalv10001989m.g Thhalv10002049m.g Thhalv10002236m.g Thhalv10002398m.g Thhalv10002462m.g Thhalv10002497m.g Thhalv10002514m.g Thhalv10002527m.g
Thhalv10002804m.g Thhalv10003052m.g Thhalv10003098m.g Thhalv10003162m.g Thhalv10003284m.g Thhalv10003286m.g Thhalv10003301m.g Thhalv10003662m.g Thhalv10003765m.g Thhalv10003831m.g Thhalv10003912m.g Thhalv10003996m.g Thhalv10004158m.g Thhalv10004213m.g Thhalv10004289m.g Thhalv10004479m.g Thhalv10004795m.g Thhalv10004813m.g Thhalv10004824m.g Thhalv10004929m.g Thhalv10004972m.g Thhalv10005004m.g Thhalv10005060m.g Thhalv10005142m.g Thhalv10005307m.g
Thhalv10005416m.g Thhalv10005484m.g Thhalv10005488m.g Thhalv10005506m.g Thhalv10005554m.g Thhalv10005584m.g Thhalv10005635m.g Thhalv10005886m.g Thhalv10005983m.g Thhalv10006151m.g Thhalv10006343m.g Thhalv10006479m.g Thhalv10006571m.g Thhalv10006574m.g Thhalv10006625m.g Thhalv10006673m.g Thhalv10006776m.g Thhalv10007009m.g Thhalv10007165m.g Thhalv10007370m.g Thhalv10007502m.g Thhalv10007715m.g Thhalv10007898m.g Thhalv10007908m.g Thhalv10008155m.g
Thhalv10008181m.g Thhalv10008426m.g Thhalv10008869m.g Thhalv10009010m.g Thhalv10009049m.g Thhalv10009066m.g Thhalv10009119m.g Thhalv10009199m.g Thhalv10009213m.g Thhalv10009531m.g Thhalv10009543m.g Thhalv10009604m.g Thhalv10009669m.g Thhalv10009731m.g Thhalv10009737m.g Thhalv10009844m.g Thhalv10009879m.g Thhalv10009906m.g Thhalv10009934m.g Thhalv10010145m.g Thhalv10010571m.g Thhalv10010593m.g Thhalv10010656m.g Thhalv10010850m.g Thhalv10010974m.g
Thhalv10011134m.g Thhalv10011324m.g Thhalv10011379m.g Thhalv10011494m.g Thhalv10011517m.g Thhalv10011887m.g Thhalv10011927m.g Thhalv10012007m.g Thhalv10012460m.g Thhalv10012776m.g Thhalv10012798m.g Thhalv10012906m.g Thhalv10012923m.g Thhalv10013317m.g Thhalv10013336m.g Thhalv10013420m.g Thhalv10013499m.g Thhalv10013530m.g Thhalv10013825m.g Thhalv10013953m.g Thhalv10014175m.g Thhalv10014385m.g Thhalv10014567m.g Thhalv10015069m.g Thhalv10015097m.g
Thhalv10015308m.g Thhalv10015455m.g Thhalv10015543m.g Thhalv10015781m.g Thhalv10015821m.g Thhalv10015888m.g Thhalv10016063m.g Thhalv10016181m.g Thhalv10016270m.g Thhalv10016417m.g Thhalv10016458m.g Thhalv10016850m.g Thhalv10017213m.g Thhalv10017259m.g Thhalv10017308m.g Thhalv10017424m.g Thhalv10017628m.g Thhalv10017669m.g Thhalv10017986m.g Thhalv10018306m.g Thhalv10018313m.g Thhalv10018321m.g Thhalv10018430m.g Thhalv10018676m.g Thhalv10018691m.g
Thhalv10018864m.g Thhalv10018889m.g Thhalv10018943m.g Thhalv10018981m.g Thhalv10019121m.g Thhalv10019318m.g Thhalv10019444m.g Thhalv10019470m.g Thhalv10019479m.g Thhalv10019573m.g Thhalv10019609m.g Thhalv10019743m.g Thhalv10019750m.g Thhalv10019766m.g Thhalv10019771m.g Thhalv10019912m.g Thhalv10020110m.g Thhalv10020195m.g Thhalv10020265m.g Thhalv10020385m.g Thhalv10020404m.g Thhalv10020493m.g Thhalv10020515m.g Thhalv10020616m.g Thhalv10020774m.g
Thhalv10020844m.g Thhalv10020871m.g Thhalv10020938m.g Thhalv10021194m.g Thhalv10021309m.g Thhalv10021331m.g Thhalv10021345m.g Thhalv10021842m.g Thhalv10021907m.g Thhalv10021962m.g Thhalv10022168m.g Thhalv10022291m.g Thhalv10022338m.g Thhalv10022421m.g Thhalv10022439m.g Thhalv10022625m.g Thhalv10022918m.g Thhalv10022983m.g Thhalv10022997m.g Thhalv10023111m.g Thhalv10023144m.g Thhalv10023189m.g Thhalv10023470m.g Thhalv10023533m.g Thhalv10023596m.g
Thhalv10023742m.g Thhalv10023813m.g Thhalv10023858m.g Thhalv10023868m.g Thhalv10023905m.g Thhalv10023979m.g Thhalv10023999m.g Thhalv10024133m.g Thhalv10024167m.g Thhalv10024225m.g Thhalv10024362m.g Thhalv10024383m.g Thhalv10024746m.g Thhalv10024874m.g Thhalv10024899m.g Thhalv10025184m.g Thhalv10025674m.g Thhalv10025996m.g Thhalv10026077m.g Thhalv10026152m.g Thhalv10026165m.g Thhalv10026405m.g Thhalv10026655m.g Thhalv10027040m.g Thhalv10027043m.g
Thhalv10027143m.g Thhalv10027517m.g Thhalv10027606m.g Thhalv10027639m.g Thhalv10027872m.g Thhalv10028268m.g Thhalv10028277m.g Thhalv10028356m.g Thhalv10028551m.g Thhalv10028664m.g Thhalv10028895m.g Thhalv10029102m.g Thhalv10029133m.g Thhalv10029195m.g Thhalv10029223m.g Thhalv10029235m.g Thhalv10029322m.g Thhalv10029421m.g Thhalv10029441m.g
